Organism: Kribbella flavida DSM 17836, genome GCF_000024345.1 (Actinomycetota); 5 of 6 orthologous groups of one pathway present.

- GlnA, Glutamine synthetase (COG0174; EC 6.3.1.2): KFLA_RS06545 (WP_041289845.1, 454 aa), KFLA_RS12960 (WP_012920245.1, 446 aa), KFLA_RS13200 (WP_012920292.1, 474 aa)
  L-glutamate + NH4(+) + ATP = L-glutamine + ADP + phosphate + H(+)
- GltB1, Glutamate synthase domain 1 (COG0067; EC 1.4.1.13): KFLA_RS15225 (WP_237706861.1, 1506 aa)
  2 L-glutamate + NADP(+) = L-glutamine + 2-oxoglutarate + NADPH + H(+)
- GltB2, Glutamate synthase domain 2 (COG0069; EC 1.4.1.13): KFLA_RS15225 (WP_237706861.1, 1506 aa)
  2 L-glutamate + NADP(+) = L-glutamine + 2-oxoglutarate + NADPH + H(+)
- GltB3, Glutamate synthase domain 3 (COG0070; EC 1.4.1.13): KFLA_RS15225 (WP_237706861.1, 1506 aa)
  2 L-glutamate + NADP(+) = L-glutamine + 2-oxoglutarate + NADPH + H(+)
- GltD, NADPH-dependent glutamate synthase small chain (COG0493; EC 1.4.1.13): KFLA_RS15230 (WP_012920695.1, 488 aa), KFLA_RS35955 (WP_012922759.1, 499 aa)
  2 L-glutamate + NADP(+) = L-glutamine + 2-oxoglutarate + NADPH + H(+)
Not found in this genome: GdhA (COG0334)

Pathway or system: Glutamine biosynthesis.
